One subsystem of EMBL GEMs Chryseobacterium piscicola DSM 21068, a genome-scale metabolic model of Chryseobacterium piscicola DSM 21068: 9 reactions and 13 genes.
The model file names no subsystems; reactions are grouped by the subsystem or pathway that their identifiers have in BiGG, VMH, KEGG or MetaCyc, so a group may be only a fragment of its pathway.

- Cys-Gly + H2O -> L-Cysteine + Glycine in the cytosol. Alanyl aminopeptidase (cys-gly) (EC 3.4.13.18), encoded by WP_076451622.1 or WP_076452355.1 or WP_076452544.1 or WP_076452578.1.
- L-Cysteine + H2O -> Hydrogen sulfide + Ammonium + Pyruvate in the cytosol. Cysteine Desulfhydrase (EC 4.4.1.8), encoded by WP_076449666.1 or WP_076450274.1.
- O-Acetyl-L-serine + Hydrogen sulfide -> Acetate + L-Cysteine + H+ in the cytosol. Cysteine synthase (EC 2.5.1.65), encoded by WP_076450878.1.
- L-Cysteine -> L-Alanine + Sulfur in the cytosol. Cysteine desulfurase, encoded by WP_076452544.1.
- ATP + GTP + H2O + Sulfate -> Adenosine 5'-phosphosulfate + GDP + Phosphate + Diphosphate in the cytosol. Sulfate adenyltransferase (EC 2.7.7.4), encoded by WP_076452082.1.
- Adenosine 5'-phosphosulfate + ATP -> ADP + H+ + 3'-Phosphoadenylyl sulfate in the cytosol. Adenylyl-sulfate kinase (EC 2.7.1.25), encoded by WP_076452734.1.
- 3'-Phosphoadenylyl sulfate + Reduced thioredoxin -> 2 H+ + Adenosine 3',5'-bisphosphate + Sulfite + Oxidized thioredoxin in the cytosol. Phosphoadenylyl-sulfate reductase (thioredoxin) (EC 1.8.4.8), encoded by WP_076452533.1.
- H2O + Adenosine 3',5'-bisphosphate -> AMP + Phosphate in the cytosol. 3',5'-bisphosphate nucleotidase (EC 3.1.3.7), encoded by WP_076448901.1.
- Acetyl-CoA + L-Serine <-> O-Acetyl-L-serine + CoA in the cytosol. Serine O-acetyltransferase (EC 2.3.1.30), encoded by WP_076448590.1 or WP_076449386.1.

Genes: WP_076452734.1, WP_076451622.1, WP_076452355.1, WP_076452544.1, WP_076452578.1, WP_076448901.1, WP_076449666.1, WP_076450274.1, WP_076450878.1, WP_076452533.1, WP_076452082.1, WP_076448590.1, WP_076449386.1

Subsystem: Cysteine Metabolism